L-methionine biosynthesis via de novo pathway in Faunimonas pinastri

Class: Amino-acid biosynthesis. Proteins placed by automatic annotation (unreviewed entries).

Sub-pathway: L-homocysteine from O-succinyl-L-homoserine
Step 1 of 1. Genes: metZ (SAMN05216548_10695, A0A1H9HMU8)
  O-succinyl-L-homoserine + hydrogen sulfide = L-homocysteine + succinate [RHEA:27826]

Sub-pathway: L-homoserine from L-aspartate
Step 1 of 3: aspartate kinase (EC 2.7.2.4). Genes: SAMN05216548_1128 (A0A1H9LSI7)
  L-aspartate + ATP = 4-phospho-L-aspartate + ADP [RHEA:23776]
Step 2 of 3: aspartate-semialdehyde dehydrogenase (EC 1.2.1.11). Genes: asd (SAMN05216548_11354, A0A1H9MBY5)
  L-aspartate 4-semialdehyde + phosphate + NADP(+) = 4-phospho-L-aspartate + NADPH + H(+) [RHEA:24284]

Sub-pathway: L-methionine from L-homocysteine (MetH route)
Step 1 of 1: methionine synthase (EC 2.1.1.13). Genes: SAMN05216548_10542 (A0A1H9GHH8)
  (6S)-5-methyl-5,6,7,8-tetrahydrofolate + L-homocysteine = (6S)-5,6,7,8-tetrahydrofolate + L-methionine [RHEA:11172]

Sub-pathway: O-acetyl-L-homoserine from L-homoserine
Step 1 of 1: homoserine O-acetyltransferase (EC 2.3.1.31). Genes: metXA (SAMN05216548_106160, A0A1H9HTU2)
  L-homoserine + acetyl-CoA = O-acetyl-L-homoserine + CoA [RHEA:13701]

Not placed at a step:
Other members. Genes: SAMN05216548_10288 (A0A1H9C955)
